Organism: Allium sativum
Source: MapMan bin assignment (PLAZA 5.0)

Genes assigned to this bin (2):
- Asa1G00340
- Asa5G03848

MapMan bin: Photosynthesis > photophosphorylation > photosystem II > assembly > assembly factor (PAM68)
Identifier: 1.1.1.3.14
Parent bin: Photosynthesis > photophosphorylation > photosystem II > assembly
